Organism: Arundinibacter roseus. Proteins placed by automatic annotation (unreviewed entries).

Sub-pathway: (R)-pantoate from 3-methyl-2-oxobutanoate
Step 1 of 2: 3-methyl-2-oxobutanoate hydroxymethyltransferase (EC 2.1.2.11). Genes: panB (EZE20_23325, A0A4R4JTU7)
  (6R)-5,10-methylene-5,6,7,8-tetrahydrofolate + 3-methyl-2-oxobutanoate + H2O = 2-dehydropantoate + (6S)-5,6,7,8-tetrahydrofolate [RHEA:11824]

Sub-pathway: beta-alanine from L-aspartate
Step 1 of 1: aspartate 1-decarboxylase (EC 4.1.1.11). Genes: panD (EZE20_13700, A0A4R4K8H8)
  L-aspartate + H(+) = beta-alanine + CO2 [RHEA:19497]

Sub-pathway: (R)-pantothenate from (R)-pantoate and beta-alanine
Step 1 of 1: pantoate--beta-alanine ligase (AMP-forming) (EC 6.3.2.1). Genes: panC (EZE20_13730, A0A4R4K8S7)
  (R)-pantoate + beta-alanine + ATP = (R)-pantothenate + AMP + diphosphate + H(+) [RHEA:10912]

Pathway: (R)-pantothenate biosynthesis (cofactor biosynthesis) in Arundinibacter roseus.
